Lipopolysaccharide biosynthesis in Kaistella jeonii

Class: Bacterial outer membrane biogenesis. Proteins placed by automatic annotation (unreviewed entries).

Member: 3-deoxy-8-phosphooctulonate synthase (EC 2.5.1.55). Genes: OA86_00165 (A0A0C1FR40)
  D-arabinose 5-phosphate + phosphoenolpyruvate + H2O = 3-deoxy-alpha-D-manno-2-octulosonate-8-phosphate + phosphate [RHEA:14053]
